Starch and sucrose metabolism in Olsenella profusa F019501
Subsystem of AGORA2 Olsenella profusa F019501, a genome-scale metabolic model of Olsenella profusa F019501, version 2.01. It holds 20 reactions and 16 genes.
Reactions are grouped by the subsystem they have in other AGORA2 strains.

1. 1,4-beta-D-Glucan glucohydrolase (BGLA), EC 3.2.1.21
   cellobiose + H2O -> 2 D-glucose  (cytoplasm)
   Genes: g.207382.CDS.161 or g.207382.CDS.753 or g.207382.CDS.623 or g.207382.CDS.639 or g.207382.CDS.69 or g.207382.CDS.2092

2. beta-glucosidase (methyl-alpha-D-glucoside) (MADGBG), EC 3.2.1.21
   H2O + alpha-Methyl-D-glucoside <-> D-glucose + methanol  (cytoplasm)
   Genes: g.207382.CDS.623 or g.207382.CDS.753 or g.207382.CDS.161 or g.207382.CDS.2092 or g.207382.CDS.69 or g.207382.CDS.639

3. beta-glucosidase (MBDGBG), EC 3.2.1.21
   H2O + beta-Methylglucoside <-> D-glucose + methanol  (cytoplasm)
   Genes: g.207382.CDS.623 or g.207382.CDS.161 or g.207382.CDS.753 or g.207382.CDS.2092 or g.207382.CDS.69 or g.207382.CDS.639

4. Maltodextrin glucosidase (dextrin) (DEXTRINASE), EC 3.2.1.20
   Dextrin + 5 H2O -> 6 D-glucose  (cytoplasm)
   Genes: g.207382.CDS.853

5. beta-fructofuranosidase (FFSD), EC 3.2.1.26
   H2O + Sucrose 6-phosphate -> D-Fructose + D-Glucose 6-phosphate  (cytoplasm)

6. glycogen synthase (ADPGlc) (GLCS1), EC 2.4.1.21
   ADP alpha-D-glucoside(2-) -> ADP + Glycogen + H+  (cytoplasm)
   Genes: g.207382.CDS.720 or g.207382.CDS.1184

7. glycogen phosphorylase (GLCP)
   Glycogen + phosphate -> D-Glucose 1-phosphate  (cytoplasm)
   Genes: g.207382.CDS.812 or g.207382.CDS.392

8. Isomaltose 6-alpha-D-glucanohydrolase (ISOMALT), EC 3.2.1.10
   H2O + Isomaltose, Brachiose -> 2 D-glucose  (cytoplasm)
   Genes: g.207382.CDS.853

9. maltose-6-phosphate hydrolase (MALT6PH), EC 3.2.1.122
   H2O + Maltose 6-phosphate -> D-Glucose 6-phosphate + D-glucose  (cytoplasm)
   Genes: g.207382.CDS.378

10. trehalose-6-phosphate hydrolase (TRE6PH), EC 3.2.1.93
   H2O + alpha,alpha-Trehalose 6-phosphate -> D-Glucose 6-phosphate + D-glucose  (cytoplasm)
   Genes: g.207382.CDS.1077

11. Amylomaltase (maltotriose) (AMALT1), EC 2.4.1.25
   Maltose + maltotriose -> D-glucose + Maltotetraose  (cytoplasm)
   Genes: g.207382.CDS.598 or g.207382.CDS.791 or g.207382.CDS.515

12. Amylomaltase (maltotetraose) (AMALT2), EC 2.4.1.25
   Maltose + Maltotetraose -> D-glucose + maltopentaose  (cytoplasm)
   Genes: g.207382.CDS.515 or g.207382.CDS.791 or g.207382.CDS.598

13. Amylomaltase (maltopentaose) (AMALT3), EC 2.4.1.25
   Maltose + maltopentaose -> D-glucose + Maltohexaose  (cytoplasm)
   Genes: g.207382.CDS.598 or g.207382.CDS.515 or g.207382.CDS.791

14. Amylomaltase (maltohexaose) (AMALT4), EC 2.4.1.25
   Maltose + Maltohexaose -> D-glucose + maltoheptaose  (cytoplasm)
   Genes: g.207382.CDS.515 or g.207382.CDS.791 or g.207382.CDS.598

15. Maltodextrin glucosidase (maltoheptaose) (MLTG5), EC 3.2.1.1
   H2O + maltoheptaose -> D-glucose + Maltohexaose  (cytoplasm)
   Genes: g.207382.CDS.853

16. Maltodextrin glucosidase (maltohexaose) (MLTG4), EC 3.2.1.1
   H2O + Maltohexaose -> D-glucose + maltopentaose  (cytoplasm)
   Genes: g.207382.CDS.853

17. Maltodextrin glucosidase (maltopentaose) (MLTG3), EC 3.2.1.1
   H2O + maltopentaose -> D-glucose + Maltotetraose  (cytoplasm)
   Genes: g.207382.CDS.853

18. Maltodextrin glucosidase (maltotetraose) (MLTG2), EC 3.2.1.1
   H2O + Maltotetraose -> D-glucose + maltotriose  (cytoplasm)
   Genes: g.207382.CDS.853

19. Maltodextrin Glucosidase (Maltotriose) (MLTG1), EC 3.2.1.20
   H2O + maltotriose -> D-glucose + Maltose  (cytoplasm)
   Genes: g.207382.CDS.853

20. Alpha-Glucosidase (MALT), EC 3.2.1.20
   H2O + Maltose -> 2 D-glucose  (cytoplasm)
   Genes: g.207382.CDS.853

Genes: g.207382.CDS.598, g.207382.CDS.791, g.207382.CDS.515, g.207382.CDS.161, g.207382.CDS.753, g.207382.CDS.623, g.207382.CDS.639, g.207382.CDS.69, g.207382.CDS.2092, g.207382.CDS.853, g.207382.CDS.812, g.207382.CDS.392, g.207382.CDS.720, g.207382.CDS.1184, g.207382.CDS.378, g.207382.CDS.1077